# Cellular respiration > oxidative phosphorylation > ATP synthase complex > peripheral MF1 subcomplex > subunit gamma

Organism: Avicennia marina
Source: MapMan bin assignment (PLAZA 5.0)

Genes assigned to this bin (1):
- MSTRG.22966

Identifier: 2.4.6.2.3
Parent bin: Cellular respiration > oxidative phosphorylation > ATP synthase complex > peripheral MF1 subcomplex
